Pathway: Toluene degradation - Neisseria wadsworthii
KEGG pathway nwd00623
Organism: Neisseria wadsworthii (Prokaryotes > Bacteria > Betaproteobacteria > Neisseria)
Projected from a reference pathway through KEGG orthologs, so not all of it need apply to this organism.
Class: Metabolism > Xenobiotics biodegradation and metabolism

Reactions
Toluene => o-Cresol. Toluene + Oxygen + NADH + H+ <=> o-Cresol + NAD+ + H2O (R03560, EC 1.14.13.243). Catalysed by phenol/toluene 2-monooxygenase (NADH) P3/A3: H3L96_04795; phenol/toluene 2-monooxygenase (NADH) P1/A1: H3L96_04805; phenol/toluene 2-monooxygenase (NADH) P2/A2: H3L96_04800; phenol/toluene 2-monooxygenase (NADH) P4/A4: H3L96_04790; phenol/toluene 2-monooxygenase (NADH) P5/A5: H3L96_04785; phenol/toluene 2-monooxygenase (NADH) P0/A0: H3L96_04810.
o-Cresol => 2,3-Dihydroxytoluene. o-Cresol + Oxygen + NADH + H+ <=> 2,3-Dihydroxytoluene + NAD+ + H2O (R03608, EC 1.14.13.243). Catalysed by phenol/toluene 2-monooxygenase (NADH) P3/A3: H3L96_04795; phenol/toluene 2-monooxygenase (NADH) P1/A1: H3L96_04805; phenol/toluene 2-monooxygenase (NADH) P2/A2: H3L96_04800; phenol/toluene 2-monooxygenase (NADH) P4/A4: H3L96_04790; phenol/toluene 2-monooxygenase (NADH) P5/A5: H3L96_04785; phenol/toluene 2-monooxygenase (NADH) P0/A0: H3L96_04810.
